7,8-dihydroneopterin triphosphate biosynthesis in Reticulibacter mediterranei

Class: Cofactor biosynthesis. Proteins placed by automatic annotation (unreviewed entries).

Sub-pathway: 7,8-dihydroneopterin triphosphate from GTP
Step 1 of 1: GTP cyclohydrolase I (EC 3.5.4.16). Genes: folE (KSF_070820, A0A8J3IK40)
  GTP + H2O = 7,8-dihydroneopterin 3'-triphosphate + formate + H(+) [RHEA:17473]
